Pathway: Monobactam biosynthesis - Gemmatirosa kalamazoonensis
KEGG pathway gba00261
Organism: Gemmatirosa kalamazoonensis (Prokaryotes > Bacteria > Gemmatimonadota > Gemmatirosa)
Genes are placed on KEGG's reference pathway by orthology. The organism may not use every step.
Class: Metabolism > Biosynthesis of other secondary metabolites

Reactions:
- L-Aspartate => 4-Phospho-L-aspartate. ATP + L-Aspartate <=> ADP + 4-Phospho-L-aspartate (R00480, EC 2.7.2.4). Catalysed by aspartate kinase: J421_3426; bifunctional aspartokinase / homoserine dehydrogenase 1: J421_1592, J421_4949.
- Sulfate => Adenylyl sulfate. ATP + Sulfate <=> Diphosphate + Adenylyl sulfate (R00529, EC 2.7.7.4). Catalysed by bifunctional enzyme CysN/CysC: J421_6045; sulfate adenylyltransferase subunit 2: J421_6048.
- Pyruvate + L-Aspartate 4-semialdehyde => (2S,4S)-4-Hydroxy-2,3,4,5-tetrahydrodipicolinate. L-Aspartate 4-semialdehyde + Pyruvate <=> (2S,4S)-4-Hydroxy-2,3,4,5-tetrahydrodipicolinate + H2O (R10147, EC 4.3.3.7). Catalysed by 4-hydroxy-tetrahydrodipicolinate synthase: J421_3424.
- (2S,4S)-4-Hydroxy-2,3,4,5-tetrahydrodipicolinate => 2,3,4,5-Tetrahydrodipicolinate. 2,3,4,5-Tetrahydrodipicolinate + NAD+ + H2O <=> (2S,4S)-4-Hydroxy-2,3,4,5-tetrahydrodipicolinate + NADH + H+ (R04198, EC 1.17.1.8). Catalysed by 4-hydroxy-tetrahydrodipicolinate reductase: J421_3425.
- (2S,4S)-4-Hydroxy-2,3,4,5-tetrahydrodipicolinate => 2,3,4,5-Tetrahydrodipicolinate. 2,3,4,5-Tetrahydrodipicolinate + NADP+ + H2O <=> (2S,4S)-4-Hydroxy-2,3,4,5-tetrahydrodipicolinate + NADPH + H+ (R04199, EC 1.17.1.8). Catalysed by 4-hydroxy-tetrahydrodipicolinate reductase: J421_3425.
- (S)-4-Hydroxymandelate => 4-Hydroxyphenylglyoxylate. (S)-4-Hydroxymandelate + Oxygen <=> 4-Hydroxyphenylglyoxylate + Hydrogen peroxide (R06633, EC 1.1.3.46). Catalysed by 4-hydroxymandelate oxidase: J421_0641, J421_1218.

Other genes on the map:
- J421_3427: aspartate-semialdehyde dehydrogenase [K00133; EC 1.2.1.11]
